Tetrahydrofolate interconversion in Croceibacterium xixiisoli

Class: One-carbon metabolism. Proteins placed by automatic annotation (unreviewed entries).

Member: glycine hydroxymethyltransferase (EC 2.1.2.1); D-alanine 2-hydroxymethyltransferase (EC 2.1.2.7). Genes: glyA (GRI97_17970, A0A6I4U0M1)
  (6R)-5,10-methylene-5,6,7,8-tetrahydrofolate + glycine + H2O = (6S)-5,6,7,8-tetrahydrofolate + L-serine [RHEA:15481]
  (6R)-5,10-methylene-5,6,7,8-tetrahydrofolate + D-alanine + H2O = 2-methylserine + (6S)-5,6,7,8-tetrahydrofolate [RHEA:10064]
Member: methylenetetrahydrofolate reductase (NADH) (EC 1.5.1.54); methylenetetrahydrofolate reductase [NAD(P)H] (EC 1.5.1.20). Genes: GRI97_15275 (A0A6I4TZ63)
  (6S)-5-methyl-5,6,7,8-tetrahydrofolate + NAD(+) = (6R)-5,10-methylene-5,6,7,8-tetrahydrofolate + NADH + H(+) [RHEA:19821]
Member: formate--tetrahydrofolate ligase (EC 6.3.4.3). Genes: fhs (GRI97_10155, A0A6I4TU36)
  (6S)-5,6,7,8-tetrahydrofolate + formate + ATP = (6R)-10-formyltetrahydrofolate + ADP + phosphate [RHEA:20221]
Member: methylenetetrahydrofolate dehydrogenase (NADP(+)) (EC 1.5.1.5); methenyltetrahydrofolate cyclohydrolase (EC 3.5.4.9). Genes: folD (GRI97_15270, A0A6I4TYJ2)
  (6R)-5,10-methylene-5,6,7,8-tetrahydrofolate + NADP(+) = (6R)-5,10-methenyltetrahydrofolate + NADPH [RHEA:22812]
  (6R)-5,10-methenyltetrahydrofolate + H2O = (6R)-10-formyltetrahydrofolate + H(+) [RHEA:23700]
